Organism: Drosophila albomicans. Proteins placed by automatic annotation (unreviewed entries).

Other members. Genes: LOC117565875 (A0A6P8WBQ7)

Pathway: menaquinone biosynthesis (quinol/quinone metabolism) in Drosophila albomicans.
